A KEGG organism pathway
Organism: Neisseria cinerea (Prokaryotes > Bacteria > Betaproteobacteria > Neisseria)
Derived from the reference map by orthology, which does not show that the pathway is active here.

Genes:
* hrpA' (NCTC10294_01464): ATP-dependent DNA helicase [K12820; EC 5.6.2.6]

This pathway is Spliceosome - Neisseria cinerea.
KEGG pathway ncz03040
Class: Genetic Information Processing > Transcription
